EMBL GEMs Pacificibacter marinus DSM 25228: Nucleotides and nucleic acids
Organism: Pacificibacter marinus DSM 25228
6 reactions and 6 genes.
The model file names no subsystems; reactions are grouped by the subsystem or pathway that their identifiers have in BiGG, VMH, KEGG or MetaCyc, so a group may be only a fragment of its pathway.

- H2O + 3'-AMP => Adenosine + Phosphate in the cytosol. 3  nucleotidase  3  AMP (EC 3.1.3.6), encoded by WP_085848312.1.
- H2O + 3'-UMP => Phosphate + Uridine in the cytosol. 3  nucleotidase  3  UMP (EC 3.1.3.6), encoded by WP_085848312.1.
- H2O + 3'-cmp => Cytidine + Phosphate in the cytosol. 3  nucleotidase  3  cMP (EC 3.1.3.6), encoded by WP_085848312.1.
- H2O + 3'-GMP => Guanosine + Phosphate in the cytosol. 3  nucleotidase  guanosine 3  phosphate (EC 3.1.3.6), encoded by WP_085848312.1.
- ATP + N2-Formyl-N1-(5-phospho-D-ribosyl)glycinamide + L-Glutamine + H2O => ADP + 2-(Formamido)-N1-(5-phospho-D-ribosyl)acetamidine + L-Glutamate + 2 H+ + Phosphate in the cytosol. Phosphoribosylformylglycinamidine synthase (EC 6.3.5.3), encoded by WP_085847439.1 and WP_085847828.1 and WP_085847990.1.
- 2 H2O + O2 + Urate => Allantoin + CO2 + Hydrogen peroxide in the cytosol. Uricase (EC 1.7.3.3), encoded by WP_085849691.1 or WP_085850573.1.